Protoporphyrin-IX biosynthesis in Zobellia galactanivorans

Class: Porphyrin-containing compound metabolism. Proteins placed by automatic annotation (unreviewed entries).

Sub-pathway: 5-aminolevulinate from L-glutamyl-tRNA(Glu)
Step 1 of 2: glutamyl-tRNA reductase (EC 1.2.1.70). Genes: hemA (zobellia_1863, G0LBA7)
  (S)-4-amino-5-oxopentanoate + tRNA(Glu) + NADP(+) = L-glutamyl-tRNA(Glu) + NADPH + H(+) [RHEA:12344]
Step 2 of 2: glutamate-1-semialdehyde 2,1-aminomutase (EC 5.4.3.8). Genes: hemL (zobellia_963, G0LA37)
  (S)-4-amino-5-oxopentanoate = 5-aminolevulinate [RHEA:14265]

Sub-pathway: coproporphyrinogen-III from 5-aminolevulinate
Step 1 of 4: porphobilinogen synthase (EC 4.2.1.24). Genes: hemB (zobellia_1855, G0L524)
  2 5-aminolevulinate = porphobilinogen + 2 H2O + H(+) [RHEA:24064]
Step 4 of 4: uroporphyrinogen decarboxylase (EC 4.1.1.37). Genes: hemE (zobellia_1861, G0L527)
  uroporphyrinogen III + 4 H(+) = coproporphyrinogen III + 4 CO2 [RHEA:19865]

Sub-pathway: protoporphyrinogen-IX from coproporphyrinogen-III (AdoMet route)
Step 1 of 1: coproporphyrinogen dehydrogenase (EC 1.3.98.3). Genes: hemN (zobellia_2232, G0LBR4)
  coproporphyrinogen III + 2 S-adenosyl-L-methionine = protoporphyrinogen IX + 2 5'-deoxyadenosine + 2 L-methionine + 2 CO2 [RHEA:15425]

Sub-pathway: protoporphyrin-IX from protoporphyrinogen-IX
Step 1 of 1. Genes: zobellia_1875 (G0LBB2)
  protoporphyrinogen IX + 3 A = protoporphyrin IX + 3 AH2 [RHEA:62000]
